Coenzyme A biosynthesis in Paenibacillus sacheonensis

Class: Cofactor biosynthesis. Proteins placed by automatic annotation (unreviewed entries).

Sub-pathway: CoA from (R)-pantothenate
Step 1 of 5: pantothenate kinase (EC 2.7.1.33). Genes: coaX (GT003_31590, A0A7X4YXM4)
  (R)-pantothenate + ATP = (R)-4'-phosphopantothenate + ADP + H(+) [RHEA:16373]
Step 3 of 5: phosphopantothenoylcysteine decarboxylase (EC 4.1.1.36); phosphopantothenate--cysteine ligase (CTP) (EC 6.3.2.5). Genes: coaBC (GT003_19520, A0A7X5C2E2)
  N-[(R)-4-phosphopantothenoyl]-L-cysteine + H(+) = (R)-4'-phosphopantetheine + CO2 [RHEA:16793]
  (R)-4'-phosphopantothenate + L-cysteine + CTP = N-[(R)-4-phosphopantothenoyl]-L-cysteine + CMP + diphosphate + H(+) [RHEA:19397]
Step 4 of 5: pantetheine-phosphate adenylyltransferase (EC 2.7.7.3). Genes: coaD (GT003_08990, A0A7X5BW64), coaD (GT003_14340, A0A7X5C2B7)
  (R)-4'-phosphopantetheine + ATP + H(+) = 3'-dephospho-CoA + diphosphate [RHEA:19801]
Step 5 of 5: dephospho-CoA kinase (EC 2.7.1.24). Genes: coaE (GT003_01065, A0A7X4YLE6)
  3'-dephospho-CoA + ATP = ADP + CoA + H(+) [RHEA:18245]
